Organism: Ascosphaera apis ARSEF 7405. Proteins placed by automatic annotation (unreviewed entries).

Member: phosphatidylethanolamine N-methyltransferase (EC 2.1.1.17). Genes: AAP_03376 (A0A166NQA4)
  a 1,2-diacyl-sn-glycero-3-phosphoethanolamine + S-adenosyl-L-methionine = a 1,2-diacyl-sn-glycero-3-phospho-N-methylethanolamine + S-adenosyl-L-homocysteine + H(+) [RHEA:11164]
Member: phosphatidyl-N-methylethanolamine N-methyltransferase (EC 2.1.1.71). Genes: AAP_00859 (A0A168D015)
  a 1,2-diacyl-sn-glycero-3-phospho-N,N-dimethylethanolamine + S-adenosyl-L-methionine = a 1,2-diacyl-sn-glycero-3-phosphocholine + S-adenosyl-L-homocysteine + H(+) [RHEA:32739]
  a 1,2-diacyl-sn-glycero-3-phospho-N-methylethanolamine + S-adenosyl-L-methionine = a 1,2-diacyl-sn-glycero-3-phospho-N,N-dimethylethanolamine + S-adenosyl-L-homocysteine + H(+) [RHEA:32735]

Pathway: phosphatidylcholine biosynthesis (phospholipid metabolism) in Ascosphaera apis ARSEF 7405.
